Alginate biosynthesis in Methylobacterium soli

Class: Glycan biosynthesis. Proteins placed by automatic annotation (unreviewed entries).

Other members. Genes: F6X53_21605 (A0A6L3SW85)
